Clusters of the STRING functional association network
Organism: Populus trichocarpa
Each line gives the genes, then the name.

A0A2K1WZM5, A0A2K1WZN1, A0A2K1XFI6, A0A2K1XTV9, A0A2K1Y3E7, A0A2K1YI00, A0A2K1YJP9, A0A2K1YXG1, A0A2K1ZRJ8, A0A2K2BAN3, A0A2K2BFM0, A0A2K2BIH0, A0A2K2BQP5, A0A3N7EGT3, A0A3N7EZZ6, A0A3N7G4H5, A0A3N7G6I5, A0A3N7GDZ7, A9PDN8_POPTR, A9PGL7_POPTR, B9GQL5_POPTR, B9GUI0_POPTR, B9GWC1_POPTR, B9H0L8_POPTR, B9H241_POPTR, B9H9E2_POPTR, B9HMH8_POPTR, B9HTH7_POPTR, B9HUV4_POPTR, B9I1V8_POPTR, B9I229_POPTR, B9IBM1_POPTR, B9IDD3_POPTR, B9IDJ6_POPTR, B9N5V0_POPTR, B9NFB5_POPTR, B9PB74_POPTR, U5GMZ4_POPTR, U5GVA3_POPTR, U5GWG3_POPTR -> Mostly uncharacterized, incl. Metallothionein, family 15, plant, and Protein SAMBA
A0A2K1WZM5, A0A2K1WZN1, A0A2K1Y3E7, A0A2K1YI00, A0A2K1YJP9, A0A2K1YXG1, A0A2K1ZRJ8, A0A2K2BFM0, A0A2K2BQP5, A0A3N7EGT3, A0A3N7G4H5, A0A3N7G6I5, A0A3N7GDZ7, A9PDN8_POPTR, A9PGL7_POPTR, B9GQL5_POPTR, B9GUI0_POPTR, B9H0L8_POPTR, B9H241_POPTR, B9H9E2_POPTR, B9HMH8_POPTR, B9HUV4_POPTR, B9I1V8_POPTR, B9I229_POPTR, B9IDD3_POPTR, B9IDJ6_POPTR, B9N5V0_POPTR, B9NFB5_POPTR, B9PB74_POPTR, U5GMZ4_POPTR, U5GVA3_POPTR, U5GWG3_POPTR -> Mixed, incl. Metallothionein, family 15, plant, and Protein SAMBA
A0A2K1WZM5, A0A2K1WZN1, A0A2K1YI00, A0A2K1YXG1, A0A2K2BFM0, A0A3N7EGT3, A0A3N7G4H5, A0A3N7G6I5, A9PDN8_POPTR, A9PGL7_POPTR, B9H0L8_POPTR, B9H241_POPTR, B9H9E2_POPTR, B9HMH8_POPTR, B9I1V8_POPTR, B9I229_POPTR, B9IDD3_POPTR, B9IDJ6_POPTR, B9N5V0_POPTR, B9NFB5_POPTR, B9PB74_POPTR, U5GMZ4_POPTR, U5GVA3_POPTR, U5GWG3_POPTR -> Mixed, incl. Metallothionein, and Protein SAMBA
A0A2K1WZM5, A0A2K1WZN1, A0A2K1YI00, A0A2K1YXG1, A0A2K2BFM0, A0A3N7EGT3, A0A3N7G6I5, A9PDN8_POPTR, A9PGL7_POPTR, B9H0L8_POPTR, B9H241_POPTR, B9HMH8_POPTR, B9I1V8_POPTR, B9I229_POPTR, B9IDD3_POPTR, B9IDJ6_POPTR, B9PB74_POPTR, U5GMZ4_POPTR, U5GWG3_POPTR -> Mixed, incl. Protein SAMBA, and Metallothionein
A0A2K1WZM5, A0A2K2BFM0, A9PDN8_POPTR, A9PGL7_POPTR, B9H0L8_POPTR, B9HMH8_POPTR, B9I1V8_POPTR, B9PB74_POPTR -> Mixed, incl. Cytochrome c oxidase subunit VII, and Prolyl-tRNA editing protein ProX/PRXD1
A0A2K1WZN1, A0A2K1YXG1, A0A3N7EGT3, B9H241_POPTR, B9IDD3_POPTR, U5GWG3_POPTR -> Mixed, incl. Protein response to low sulfur, and Metallothionein
A0A2K1Y3E7, A0A2K1YJP9, A0A2K2BQP5, B9GQL5_POPTR, B9GUI0_POPTR, B9HUV4_POPTR -> Mixed, incl. Mitochondrion targeting sequence binding, and Domain of unknown function DUF1995
A0A2K1XFI6, A0A2K2BAN3, A0A2K2BIH0, A0A3N7EZZ6, B9GWC1_POPTR -> Mixed, incl. Protein BREVIS RADIX-like, and Protein of unknown function DUF1191
POPTR_T071400, A0A2K1X107, XOAT12, A0A2K1XFF9, A0A2K1XJ23, A0A2K1XPY9, A0A2K1YKQ0, A0A2K1Z710, A0A2K1ZCW2, A0A2K1ZIU3, A0A2K1ZJ64, A0A2K1ZJX3, A0A2K1ZRJ4, A0A2K1ZYP4, A0A2K2A0C4, A0A2K2A4K6, A0A2K2ALI9, A0A2K2ALT3, A0A3N7FEM3, A0A3N7FN08, A0A3N7G651, A0A3N7GEG1, A9PDD7_POPTR, B9GFX7_POPTR, B9GQS9_POPTR, B9GYA7_POPTR, B9H0Z6_POPTR, B9HFL1_POPTR, B9HHY3_POPTR, B9HSV3_POPTR, B9HTC6_POPTR, B9HV72_POPTR, B9I8L0_POPTR, B9IBV2_POPTR, B9N5H6_POPTR, B9NGC6_POPTR, B9P504_POPTR, U5FZE2_POPTR -> Mostly uncharacterized, incl. ATG8-interacting protein 1/2, and Multicellular organismal movement
POPTR_T071400, A0A2K1X107, A0A2K1XJ23, A0A2K1XPY9, A0A2K1YKQ0, A0A2K1ZCW2, A0A2K1ZJ64, A0A2K1ZJX3, A0A2K1ZRJ4, A0A2K1ZYP4, A0A2K2A0C4, A0A2K2A4K6, A0A2K2ALT3, A0A3N7FEM3, A0A3N7FN08, A0A3N7G651, A9PDD7_POPTR, B9GFX7_POPTR, B9GQS9_POPTR, B9HFL1_POPTR, B9HTC6_POPTR, B9HV72_POPTR, B9I8L0_POPTR, B9N5H6_POPTR, B9P504_POPTR, U5FZE2_POPTR -> Mostly uncharacterized, incl. ATG8-interacting protein 1/2, and Multicellular organismal movement
POPTR_T071400, A0A2K1X107, A0A2K1YKQ0, A0A2K1ZCW2, A0A2K1ZJ64, A0A2K1ZJX3, A0A2K2A0C4, A0A2K2A4K6, A0A2K2ALT3, A0A3N7FEM3, A0A3N7FN08, A0A3N7G651, A9PDD7_POPTR, B9GQS9_POPTR, B9HFL1_POPTR, B9HTC6_POPTR, B9HV72_POPTR, B9I8L0_POPTR, U5FZE2_POPTR -> Mixed, incl. ATG8-interacting protein 1/2, and Protein time for coffee
A0A2K1X107, A0A2K1YKQ0, A0A2K1ZCW2, A0A2K1ZJ64, A0A2K2A0C4, A0A2K2A4K6, A0A2K2ALT3, A0A3N7FEM3, A0A3N7G651, B9GQS9_POPTR, B9HV72_POPTR, B9I8L0_POPTR, U5FZE2_POPTR -> Mixed, incl. Protein time for coffee, and TFIIS helical bundle-like domain
A0A2K1X107, A0A2K1ZCW2, A0A2K2A4K6, A0A3N7G651, B9GQS9_POPTR, B9HV72_POPTR -> Mixed, incl. Multicellular organismal movement, and Protein time for coffee
A0A2K1XW72, A0A3N7EZR3, A0A3N7GC79, A9PCW5_POPTR, U5GC26_POPTR -> Phenylacetic acid degradation-related domain, and This domain is found in fungal proteins and contains a conserved IGR motif. Its function is unknown.
POPTR_T071400, A0A2K1ZJX3, A0A3N7FN08, A9PDD7_POPTR, B9HFL1_POPTR, B9HTC6_POPTR -> Mixed, incl. ATG8-interacting protein 1/2, and Protein of unknown function DUF936, plant
A0A2K1XPY9, A0A2K1ZRJ4, B9GFX7_POPTR, B9N5H6_POPTR, B9P504_POPTR -> Mixed, incl. Negative regulation of histone H3-K27 methylation, and NAC domain-containing protein SOG1-like
XOAT12, A0A2K1XFF9, A0A2K1Z710, A0A2K1ZIU3, A0A2K2ALI9, A0A3N7GEG1, B9GYA7_POPTR, B9H0Z6_POPTR, B9HHY3_POPTR, B9HSV3_POPTR, B9IBV2_POPTR, B9NGC6_POPTR -> Mixed, incl. At2g23090-like, and Pepsin-like domain, plant
A0A2K1Z710, A0A2K1ZIU3, A0A2K2ALI9, B9HSV3_POPTR, B9IBV2_POPTR, B9NGC6_POPTR -> Mixed, incl. At2g23090-like, and Eukaryotic aspartyl protease
XOAT12, A0A2K1XFF9, B9GYA7_POPTR, B9H0Z6_POPTR, B9HHY3_POPTR -> Mixed, incl. Pepsin-like domain, plant, and Cortical microtubule organization
A0A2K1WSC3, A0A2K1YNG2, A0A2K1ZJ36, A0A2K2CAA6, A0A3N7F8A0, A0A3N7FCI6, A0A3N7FH70, A0A3N7G0X8, A0A3N7G4L9, B9H5N9_POPTR -> Mixed, incl. TPX2 central domain, and SH2 domain
A0A2K1YNG2, A0A2K1ZJ36, A0A3N7F8A0, A0A3N7FH70, A0A3N7G0X8 -> Mixed, incl. TPX2 central domain, and Protein of unknown function DUF936, plant
A0A2K1WWT7, A0A2K1WWV2, A0A2K1XAR7, A0A2K1XAV3, A0A2K1YHQ6, A0A2K1YWS4, A0A2K1Z490, A0A2K1ZWG8, A0A2K2A288, A0A2K2A2S8, A0A2K2ADK2, A0A2K2AJJ4, A0A2K2ASX3, A0A2K2AZF8, A0A2K2B9S7, A0A2K2BTX8, A0A2K2BYX3, A0A2K2C499, A0A3N7EGR7, A0A3N7F2T0, A0A3N7F8J6, A0A3N7FWK9, A0A3N7G5F8, POPTR_T151200, A0A3N7GBS1, B9GG94_POPTR, B9GP78_POPTR, B9GS69_POPTR, B9GVZ2_POPTR, B9H418_POPTR, B9HXF5_POPTR, B9HY18_POPTR, B9IGH9_POPTR, B9IHQ6_POPTR, POPTR_T110800, B9MV25_POPTR, B9N122_POPTR, B9N2N3_POPTR, U5FJE8_POPTR, U5GE46_POPTR, U5GM23_POPTR, U7DWX5_POPTR, U7E1R0_POPTR -> Mostly uncharacterized, incl. LAZY family, and Unstructured region between BRX_N and BRX domain
A0A2K1WWT7, A0A2K1WWV2, A0A2K1XAR7, A0A2K1YWS4, A0A2K1Z490, A0A2K2A288, A0A2K2A2S8, A0A2K2ADK2, A0A2K2AJJ4, A0A2K2ASX3, A0A2K2B9S7, A0A2K2BYX3, A0A2K2C499, A0A3N7F2T0, A0A3N7F8J6, A0A3N7G5F8, A0A3N7GBS1, B9GG94_POPTR, B9GS69_POPTR, B9GVZ2_POPTR, B9H418_POPTR, B9HY18_POPTR, POPTR_T110800, B9MV25_POPTR, B9N2N3_POPTR, U5GE46_POPTR, U5GM23_POPTR -> Mixed, incl. LAZY family, and Unstructured region between BRX_N and BRX domain
A0A2K1WWT7, A0A2K1WWV2, A0A2K1XAR7, A0A2K1YWS4, A0A2K2A288, A0A2K2A2S8, A0A2K2ADK2, A0A2K2AJJ4, A0A2K2ASX3, A0A2K2C499, A0A3N7F8J6, A0A3N7G5F8, A0A3N7GBS1, B9GS69_POPTR, B9H418_POPTR, B9HY18_POPTR, POPTR_T110800, B9MV25_POPTR, B9N2N3_POPTR, U5GE46_POPTR, U5GM23_POPTR -> Mixed, incl. Glucose transmembrane transport, and AT-rich interactive domain-containing protein 4
A0A2K1WWT7, A0A2K1WWV2, A0A2K1YWS4, A0A2K2A288, A0A2K2ADK2, A0A2K2C499, A0A3N7F8J6, A0A3N7G5F8, A0A3N7GBS1, B9GS69_POPTR, POPTR_T110800, B9MV25_POPTR, B9N2N3_POPTR -> Mixed, incl. AT-rich interactive domain-containing protein 4, and Male germ cell nucleus
A0A2K1WWT7, A0A2K1WWV2, A0A2K1YWS4, A0A2K2A288, A0A2K2C499, A0A3N7F8J6, A0A3N7G5F8, POPTR_T110800 -> Mixed, incl. AT-rich interactive domain-containing protein 4, and Glucose transmembrane transport
A0A2K1WPJ0, A0A2K1XQQ2, A0A2K1YNZ9, A0A2K2A183, A0A2K2BF04, A0A2K2BKI8, A0A3N7EYH0, A0A3N7FBR1, POPTR_T168900, A9PHP2_POPTR, B9GF90_POPTR, B9GV00_POPTR, B9HXZ1_POPTR, B9I6F1_POPTR, B9IQC4_POPTR, B9N319_POPTR -> Mixed, incl. tRNA-guanine transglycosylation, and Sigma factor
A0A2K2ADK2, A0A3N7GBS1, B9GS69_POPTR, B9MV25_POPTR, B9N2N3_POPTR -> Mixed, incl. Male germ cell nucleus, and Constitutive expression of pathogenesis-related genes 5
A0A2K1WPJ0, A0A2K1XQQ2, A0A2K2BF04, A0A2K2BKI8, B9I6F1_POPTR, B9N319_POPTR -> Mixed, incl. Sigma factor, and mRNA stabilization
A0A2K1XAR7, A0A2K2A2S8, A0A2K2AJJ4, A0A2K2ASX3, B9H418_POPTR, U5GE46_POPTR, U5GM23_POPTR -> Mixed, incl. Glucose transmembrane transport, and Deoxyribonuclease I activity
A0A2K1Z490, A0A2K2B9S7, A0A2K2BYX3, A0A3N7F2T0, B9GG94_POPTR, B9GVZ2_POPTR -> LAZY family, and Unstructured region between BRX_N and BRX domain
A0A2K1XAV3, A0A2K1ZWG8, A0A2K2AZF8, A0A2K2BTX8, A0A3N7EGR7, POPTR_T151200, B9GP78_POPTR, B9HXF5_POPTR, B9IHQ6_POPTR, B9N122_POPTR, U5FJE8_POPTR, U7DWX5_POPTR, U7E1R0_POPTR -> Mixed, incl. Pentacotripeptide-repeat region of PRORP, and mTERF
A0A2K1XAV3, A0A2K1ZWG8, A0A3N7EGR7, B9HXF5_POPTR, B9IHQ6_POPTR, B9N122_POPTR, U7E1R0_POPTR -> Mixed, incl. mTERF, and CRM domain-containing protein At3g25440-like
A0A2K2AZF8, A0A2K2BTX8, POPTR_T151200, B9GP78_POPTR, U5FJE8_POPTR, U7DWX5_POPTR -> Mixed, incl. Pentatricopeptide repeat-containing protein BIR6-like, and Pentacotripeptide-repeat region of PRORP
POPTR_T157800, A0A2K1XMN9, A0A2K1XXY6, A0A2K1YC21, A0A2K1YFB3, A0A2K1ZBK6, A0A2K1ZR44, A0A2K1ZUM4, A0A2K2ADM2, A0A2K2AWY3, A0A2K2BMX3, A0A2K2BUF0, A0A3N7EGY9, A0A3N7EU36, A0A3N7EV18, POPTR_T050150, POPTR_T141300, A0A3N7FZ39, A0A3N7H213, A9P9Z3_POPTR, A9PFE3_POPTR, A9PGP3_POPTR, B9GL58_POPTR, B9GMQ9_POPTR, B9GUV8_POPTR, B9GY28_POPTR, B9HQK3_POPTR, B9HS51_POPTR, B9HVC9_POPTR, B9I0K2_POPTR, B9IIX2_POPTR, B9ILM6_POPTR, B9IPJ0_POPTR, B9MTZ8_POPTR, B9N6V5_POPTR, B9P9H5_POPTR, U5G2J0_POPTR, U5GIC8_POPTR, U7DYZ1_POPTR -> Mostly uncharacterized, incl. Response to UV-A, and Snapin
A0A2K1XXY6, A0A2K1YC21, A0A2K1ZBK6, A0A2K1ZUM4, A0A2K2BMX3, A0A2K2BUF0, A0A3N7EGY9, A0A3N7EU36, POPTR_T141300, A0A3N7FZ39, A0A3N7H213, A9P9Z3_POPTR, A9PGP3_POPTR, B9GMQ9_POPTR, B9GUV8_POPTR, B9GY28_POPTR, B9HVC9_POPTR, B9I0K2_POPTR, B9IIX2_POPTR, B9ILM6_POPTR, B9IPJ0_POPTR, B9N6V5_POPTR, U5G2J0_POPTR, U5GIC8_POPTR, U7DYZ1_POPTR -> Mixed, incl. Snapin, and LITAF domain containing protein
A0A2K1XXY6, A0A2K2BUF0, A0A3N7EGY9, A0A3N7EU36, A0A3N7H213, A9P9Z3_POPTR, A9PGP3_POPTR, B9GMQ9_POPTR, B9GY28_POPTR, B9IIX2_POPTR, B9IPJ0_POPTR, B9N6V5_POPTR -> Mixed, incl. LITAF domain containing protein, and DNA repair RAD52-like protein
A0A2K1XXY6, A0A2K2BUF0, A0A3N7H213, A9P9Z3_POPTR, A9PGP3_POPTR -> Mixed, incl. LITAF domain containing protein, and DNA repair RAD52-like protein
A0A2K1ZUM4, A0A2K2BMX3, A0A3N7FZ39, U5G2J0_POPTR, U7DYZ1_POPTR -> Mixed, incl. Protein of unknown function DUF1517, and Positive regulation of helicase activity
POPTR_T157800, A0A2K1YFB3, A0A2K1ZR44, A0A2K2ADM2, A0A2K2AWY3, A0A3N7EV18, POPTR_T050150, A9PFE3_POPTR, B9HQK3_POPTR, B9HS51_POPTR, B9MTZ8_POPTR -> Mixed, incl. Stress enhanced protein 1/2, chloroplastic, and Serine/threonine phosphatases, family 2C, catalytic domain
